Flp/Tad pili in Falsihalocynthiibacter arcticus PAMC 20958

Genome GCF_000812665.2 (Alphaproteobacteria); 9 of 12 orthologous groups present.

- CpaA, Flp/Tad pilus assembly peptidase CpaA/TadV (COG4960): RC74_RS02575 (WP_039001492.1, 167 aa), RC74_RS14860 (WP_052274804.1, 161 aa)
- CpaB, Flp/Tad pilus assembly protein CpaB/RcpC (COG3745): RC74_RS02530 (WP_039001538.1, 279 aa), RC74_RS14810 (WP_039002040.1, 267 aa)
- CpaC, Flp/Tad pilus assembly secretin CpaC/RcpA (COG4964): RC74_RS02535 (WP_039001485.1, 477 aa)
- CpaE, Flp/Tad pilus assembly ATPase CpaE/TadZ, contains N-terminal REC/TadZ_N domain (COG4963): RC74_RS02545 (WP_039001486.1, 416 aa), RC74_RS14835 (WP_039002043.1, 416 aa)
- CpaF, Flp/Tad pilus assembly ATPase CpaF/TadA (COG4962): RC74_RS02550 (WP_039001487.1, 477 aa), RC74_RS10045 (WP_039004599.1, 331 aa), RC74_RS14840 (WP_039002044.1, 468 aa)
- TadB, Flp/Tad pilus assembly platform protein TadB (COG4965): RC74_RS02555 (WP_039001488.1, 322 aa), RC74_RS14845 (WP_039002045.1, 323 aa), RC74_RS14850 (WP_039002046.1, 333 aa)
- TadC, Flp/Tad pilus assembly platform protein TadC (COG2064): RC74_RS02560 (WP_236940065.1, 317 aa)
- TadD, Flp/Tad pilus assembly pilotin TadD, contains TPR repeats (COG5010): RC74_RS02565 (WP_039001490.1, 187 aa), RC74_RS02570 (WP_039001491.1, 284 aa), RC74_RS08125 (WP_039001792.1, 561 aa), RC74_RS10710 (WP_156477449.1, 190 aa)
- TadE, Flp/Tad pilus assembly protein TadE/TadG (TadG includes C-terminal von Willebrand factor A (vWFA) domain) (COG4961): RC74_RS10530 (WP_052274683.1, 198 aa), RC74_RS10535 (WP_039001079.1, 182 aa), RC74_RS10545 (WP_062628205.1, 303 aa), RC74_RS14830 (WP_052274803.1, 214 aa), RC74_RS23125 (WP_062628299.1, 107 aa)
Not found in this genome: Flp (COG3847), RcpB (COG6008), TadF (COG6007)
